2-deoxy-D-ribose 1-phosphate degradation in Terriglobus roseus DSM 18391

Class: Carbohydrate degradation. Proteins placed by automatic annotation (unreviewed entries).

Sub-pathway: D-glyceraldehyde 3-phosphate and acetaldehyde from 2-deoxy-alpha-D-ribose 1-phosphate
Step 2 of 2: deoxyribose-phosphate aldolase (EC 4.1.2.4). Genes: deoC (Terro_1888, I3ZG10)
  2-deoxy-D-ribose 5-phosphate = D-glyceraldehyde 3-phosphate + acetaldehyde [RHEA:12821]
